Phosphatidylethanolamine biosynthesis in Usitatibacter rugosus

Class: Phospholipid metabolism. Proteins placed by automatic annotation (unreviewed entries).

Sub-pathway: phosphatidylethanolamine from CDP-diacylglycerol
Step 2 of 2: phosphatidylserine decarboxylase (EC 4.1.1.65). Genes: psd_2 (DSM104443_01328, A0A6M4GUX5)
  a 1,2-diacyl-sn-glycero-3-phospho-L-serine + H(+) = a 1,2-diacyl-sn-glycero-3-phosphoethanolamine + CO2 [RHEA:20828]
